Riboflavin biosynthesis in Phtheirospermum japonicum

Class: Cofactor biosynthesis. Proteins placed by automatic annotation (unreviewed entries).

Sub-pathway: 5-amino-6-(D-ribitylamino)uracil from GTP
Step 1 of 4: GTP cyclohydrolase II (EC 3.5.4.25). Genes: PHJA_000379300 (A0A830B8W7), PHJA_000822000 (A0A830BKQ9), PHJA_000849200 (A0A830BRG8)
  GTP + 4 H2O = 2,5-diamino-6-hydroxy-4-(5-phosphoribosylamino)-pyrimidine + formate + 2 phosphate + 3 H(+) [RHEA:23704]

Sub-pathway: riboflavin from 2-hydroxy-3-oxobutyl phosphate and 5-amino-6-(D-ribitylamino)uracil
Step 1 of 2: 6,7-dimethyl-8-ribityllumazine synthase (EC 2.5.1.78). Genes: PHJA_002615100 (A0A830CXR8)
  (2S)-2-hydroxy-3-oxobutyl phosphate + 5-amino-6-(D-ribitylamino)uracil = 6,7-dimethyl-8-(1-D-ribityl)lumazine + phosphate + 2 H2O + H(+) [RHEA:26152]

Not placed at a step:
Other members. Genes: PHJA_002463500 (A0A830CVI7)
